UMP biosynthesis via de novo pathway in Thalassococcus profundi

Class: Pyrimidine metabolism. Proteins placed by automatic annotation (unreviewed entries).

Sub-pathway: (S)-dihydroorotate from bicarbonate
Step 1 of 3: carbamoyl-phosphate synthase (glutamine-hydrolyzing) (EC 6.3.5.5); glutaminase (EC 3.5.1.2). Genes: carA (DU478_05115, A0A369TQF8)
  hydrogencarbonate + L-glutamine + 2 ATP + H2O = carbamoyl phosphate + L-glutamate + 2 ADP + phosphate + 2 H(+) [RHEA:18633]
  L-glutamine + H2O = L-glutamate + NH4(+) [RHEA:15889]
Step 1 of 3: carbamoyl-phosphate synthase (glutamine-hydrolyzing) (EC 6.3.5.5); carbamoyl-phosphate synthase (ammonia) (EC 6.3.4.16). Genes: carB (DU478_02425, A0A369TQK5)
  hydrogencarbonate + L-glutamine + 2 ATP + H2O = carbamoyl phosphate + L-glutamate + 2 ADP + phosphate + 2 H(+) [RHEA:18633]
  hydrogencarbonate + NH4(+) + 2 ATP = carbamoyl phosphate + 2 ADP + phosphate + 2 H(+) [RHEA:18029]
Step 2 of 3: aspartate carbamoyltransferase (EC 2.1.3.2). Genes: pyrB (DU478_11405, A0A369TLC4)
  carbamoyl phosphate + L-aspartate = N-carbamoyl-L-aspartate + phosphate + H(+) [RHEA:20013]
Step 3 of 3: dihydroorotase (EC 3.5.2.3). Genes: pyrC (DU478_09465, A0A369TN28)
  (S)-dihydroorotate + H2O = N-carbamoyl-L-aspartate + H(+) [RHEA:24296]

Sub-pathway: orotate from (S)-dihydroorotate (quinone route)
Step 1 of 1: dihydroorotate dehydrogenase (quinone) (EC 1.3.5.2). Genes: DU478_12845 (A0A369TKI9)
  (S)-dihydroorotate + a quinone = orotate + a quinol [RHEA:30187]

Sub-pathway: UMP from orotate
Step 1 of 2: orotate phosphoribosyltransferase (EC 2.4.2.10). Genes: pyrE (DU478_09470, A0A369TMZ2)
  orotidine 5'-phosphate + diphosphate = orotate + 5-phospho-alpha-D-ribose 1-diphosphate [RHEA:10380]
Step 2 of 2: orotidine-5'-phosphate decarboxylase (EC 4.1.1.23). Genes: pyrF (DU478_00710, A0A369TVX6)
  orotidine 5'-phosphate + H(+) = UMP + CO2 [RHEA:11596]
